A KEGG organism pathway
Organism: Fusobacterium watanabei (Prokaryotes > Bacteria > Fusobacteriota > Fusobacterium)
Projected from a reference pathway through KEGG orthologs, so not all of it need apply to this organism.
Only part of this genome's gene assignments is listed here.

Reactions:
* Phosphatidylserine => Phosphatidylethanolamine. Phosphatidylserine <=> Phosphatidylethanolamine + CO2 (R02055, EC 4.1.1.65). Catalysed by phosphatidylserine decarboxylase: psd (CCUG74246_05315).
* sn-Glycerol 3-phosphate <=> Glycerone phosphate. sn-Glycerol 3-phosphate + NAD+ <=> Glycerone phosphate + NADH + H+ (R00842, EC 1.1.1.94). Catalysed by glycerol-3-phosphate dehydrogenase (NAD(P)+): gpsA (CCUG74246_07435).
* sn-Glycerol 3-phosphate <=> Glycerone phosphate. sn-Glycerol 3-phosphate + NADP+ <=> Glycerone phosphate + NADPH + H+ (R00844, EC 1.1.1.94). Catalysed by glycerol-3-phosphate dehydrogenase (NAD(P)+): gpsA.
* sn-Glycerol 3-phosphate <=> Glycerone phosphate. sn-Glycerol 3-phosphate + FAD <=> Glycerone phosphate + FADH2 (R00848, EC 1.1.5.3). Catalysed by glycerol-3-phosphate dehydrogenase: nirB (CCUG74246_00465).
* sn-Glycerol 3-phosphate => CDP-glycerol. CTP + sn-Glycerol 3-phosphate <=> Diphosphate + CDP-glycerol (R00856, EC 2.7.7.39). Catalysed by glycerol-3-phosphate cytidylyltransferase: CCUG74246_01425.
* CDP-diacylglycerol => Phosphatidylglycerophosphate. CDP-diacylglycerol + sn-Glycerol 3-phosphate <=> CMP + Phosphatidylglycerophosphate (R01801, EC 2.7.8.5). Catalysed by CDP-diacylglycerol---glycerol-3-phosphate 3-phosphatidyltransferase: pgsA (CCUG74246_01555).
* Phosphatidylglycerophosphate => Phosphatidylglycerol. Phosphatidylglycerophosphate + H2O <=> Phosphatidylglycerol + Orthophosphate (R02029, EC 3.1.3.27). Catalysed by phosphatidylglycerophosphatase A: pgpA (CCUG74246_03175).
* Phosphatidylglycerol => Cardiolipin. 2 Phosphatidylglycerol <=> Cardiolipin + Glycerol (R07390, EC 2.7.8.-). Catalysed by cardiolipin synthase A/B: cls (CCUG74246_07525).

This pathway is Glycerophospholipid metabolism - Fusobacterium watanabei.
KEGG pathway fwt00564
Class: Metabolism > Lipid metabolism

Modules complete in this genome:
* Phosphatidylethanolamine (PE) biosynthesis, PA => PS => PE (M00093)
